Kluyveromyces_marxianus (Yeast-Species-GEMs, models): Taurine and hypotaurine metabolism
Organism: Kluyveromyces marxianus
3 reactions and 3 genes.

- glutathione + L-alanine => L-cysteinylglycine + L-gamma-glutamyl-L-alanine in the cytoplasm. g-glutamyltransferase (EC 2.3.2.2, 3.4.19.13), encoded by ECM38.
- H+ + L-glutamate => CO2 + gamma-aminobutyrate in the cytoplasm. glutamate decarboxylase (EC 4.1.1.15), encoded by GAD1.
- H2O + L-glutamate + NAD => 2-oxoglutarate + ammonium + H+ + NADH in the cytoplasm. glutamate dehydrogenase (NAD) (EC 1.4.1.2), encoded by GDH2.